Chlorella Ohadii GEM (fayazsoleymani/c_ohadii_GEM): Isoquinoline alkaloid biosynthesis
Organism: Chlorella ohadii
3 reactions and 1 gene.

- (R)-norreticuline + S-adenosyl-L-methionine → S-adenosyl-L-homocysteine + (R)-reticuline in the cytoplasm. S-adenosyl-L-methionine:(R)-norreticuline N- methyltransferase, encoded by KAI7836602.1.
- deacetylipecoside → Demethylalangiside in the cytoplasm. rxn04116, no gene assigned.
- deacetylisoipecoside → Demethylisoalangiside in the cytoplasm. rxn04118, no gene assigned.